A KEGG organism pathway
Organism: Delftia acidovorans (Prokaryotes > Bacteria > Betaproteobacteria > Delftia)
Projected from a reference pathway through KEGG orthologs, so not all of it need apply to this organism.

Reaction sequence 1
Step 1: Pyruvate + Thiamin diphosphate => 2-(alpha-Hydroxyethyl)thiamine diphosphate. Pyruvate + Thiamin diphosphate <=> 2-(alpha-Hydroxyethyl)thiamine diphosphate + CO2 (R00014, EC 1.2.4.1). Catalysed by pyruvate dehydrogenase E1 component: Daci_2498, Daci_3980.
Step 2: 2-(alpha-Hydroxyethyl)thiamine diphosphate + Enzyme N6-(lipoyl)lysine <=> [Dihydrolipoyllysine-residue acetyltransferase] S-acetyldihydrolipoyllysine + Thiamin diphosphate (R03270, EC 1.2.4.1). Catalysed by pyruvate dehydrogenase E1 component: Daci_2498, Daci_3980.
Step 3: [Dihydrolipoyllysine-residue acetyltransferase] S-acetyldihydrolipoyllysine => Acetyl-CoA + Enzyme N6-(dihydrolipoyl)lysine. Acetyl-CoA + Enzyme N6-(dihydrolipoyl)lysine <=> CoA + [Dihydrolipoyllysine-residue acetyltransferase] S-acetyldihydrolipoyllysine (R02569, EC 2.3.1.12). Catalysed by pyruvate dehydrogenase E2 component (dihydrolipoyllysine-residue acetyltransferase): Daci_3979.
- Alternative to steps 1-3: Pyruvate => Acetyl-CoA. Pyruvate + CoA + NAD+ <=> Acetyl-CoA + CO2 + NADH + H+ (R00209, EC 1.2.1.104). Catalysed by pyruvate dehydrogenase E1 component: Daci_2498, Daci_3980; dihydrolipoyl dehydrogenase: Daci_3495, Daci_3978, Daci_4018; pyruvate dehydrogenase E2 component (dihydrolipoyllysine-residue acetyltransferase): Daci_3979.
Step 4: Enzyme N6-(dihydrolipoyl)lysine <=> Enzyme N6-(lipoyl)lysine. Enzyme N6-(dihydrolipoyl)lysine + NAD+ <=> Enzyme N6-(lipoyl)lysine + NADH + H+ (R07618, EC 1.8.1.4). Catalysed by dihydrolipoyl dehydrogenase: Daci_3495, Daci_3978, Daci_4018.

Reaction sequence 2
Step 1: Octanoyl-[acp] => [Lipoyl-carrier protein E2]-N6-octanoyl-L-lysine. Octanoyl-[acp] + Lipoyl-carrier protein E2 <=> [Lipoyl-carrier protein E2]-N6-octanoyl-L-lysine + Acyl-carrier protein (R12427, EC 2.3.1.181). Catalysed by lipoyl(octanoyl) transferase: Daci_0411.
Step 2: [Lipoyl-carrier protein E2]-N6-octanoyl-L-lysine => Enzyme N6-(dihydrolipoyl)lysine. [Lipoyl-carrier protein E2]-N6-octanoyl-L-lysine + [Fe-S] cluster scaffold protein carrying a [4Fe-4S]2+ cluster + 2 S-Adenosyl-L-methionine + 2 Reduced [2Fe-2S] ferredoxin + 8 H+ <=> Enzyme N6-(dihydrolipoyl)lysine + [Fe-S] cluster scaffold protein + 2 Hydrogen sulfide + 4 Fe2+ + 2 L-Methionine + 2 5'-Deoxyadenosine + 2 Oxidized [2Fe-2S] ferredoxin (R12423, EC 2.8.1.8). Catalysed by lipoyl synthase: Daci_0410.
Step 3: From the substrate of step 1: Octanoyl-[acp] => [Glycine cleavage system H]-N6-octanoyl-L-lysine. Octanoyl-[acp] + Glycine cleavage system H <=> [Glycine cleavage system H]-N6-octanoyl-L-lysine + Acyl-carrier protein (R12428, EC 2.3.1.181). Catalysed by lipoyl(octanoyl) transferase: Daci_0411.
Step 4: [Glycine cleavage system H]-N6-octanoyl-L-lysine => Dihydrolipoylprotein. [Glycine cleavage system H]-N6-octanoyl-L-lysine + [Fe-S] cluster scaffold protein carrying a [4Fe-4S]2+ cluster + 2 S-Adenosyl-L-methionine + 2 Reduced [2Fe-2S] ferredoxin + 8 H+ <=> Dihydrolipoylprotein + [Fe-S] cluster scaffold protein + 2 Hydrogen sulfide + 4 Fe2+ + 2 L-Methionine + 2 5'-Deoxyadenosine + 2 Oxidized [2Fe-2S] ferredoxin (R12424, EC 2.8.1.8). Catalysed by lipoyl synthase: Daci_0410.

Reaction sequence 3
Step 1: Glycine + Lipoylprotein <=> [Protein]-S8-aminomethyldihydrolipoyllysine + CO2 (R03425, EC 1.4.4.2). Catalysed by glycine cleavage system P protein (glycine dehydrogenase): Daci_4328.
Step 2: [Protein]-S8-aminomethyldihydrolipoyllysine + Tetrahydrofolate <=> Dihydrolipoylprotein + 5,10-Methylenetetrahydrofolate + Ammonia (R04125, EC 2.1.2.10). Catalysed by glycine cleavage system T protein (aminomethyltransferase): Daci_4326.
Step 3: Dihydrolipoylprotein <=> Lipoylprotein. Dihydrolipoylprotein + NAD+ <=> Lipoylprotein + NADH + H+ (R03815, EC 1.8.1.4). Catalysed by dihydrolipoyl dehydrogenase: Daci_3495, Daci_3978, Daci_4018.
Step 4: From the substrate of step 2: Glycine + Tetrahydrofolate => Ammonia + 5,10-Methylenetetrahydrofolate. Glycine + Tetrahydrofolate + NAD+ <=> 5,10-Methylenetetrahydrofolate + Ammonia + CO2 + NADH + H+ (R01221, EC 1.4.1.27). Catalysed by glycine cleavage system P protein (glycine dehydrogenase): Daci_4328; dihydrolipoyl dehydrogenase: Daci_3495, Daci_3978, Daci_4018; glycine cleavage system T protein (aminomethyltransferase): Daci_4326; glycine cleavage system H protein: Daci_4327.

Further reactions
- 2-Oxoglutarate + Thiamin diphosphate => 3-Carboxy-1-hydroxypropyl-ThPP. 2-Oxoglutarate + Thiamin diphosphate <=> 3-Carboxy-1-hydroxypropyl-ThPP + CO2 (R00621, EC 1.2.4.2). Catalysed by 2-oxoglutarate dehydrogenase E1 component: Daci_3493.
- 3-Carboxy-1-hydroxypropyl-ThPP + Enzyme N6-(lipoyl)lysine <=> [Dihydrolipoyllysine-residue succinyltransferase] S-succinyldihydrolipoyllysine + Thiamin diphosphate (R03316, EC 1.2.4.2). Catalysed by 2-oxoglutarate dehydrogenase E1 component: Daci_3493.
- [Dihydrolipoyllysine-residue succinyltransferase] S-glutaryldihydrolipoyllysine => Enzyme N6-(dihydrolipoyl)lysine + Glutaryl-CoA. Glutaryl-CoA + Enzyme N6-(dihydrolipoyl)lysine <=> CoA + [Dihydrolipoyllysine-residue succinyltransferase] S-glutaryldihydrolipoyllysine (R02571, EC 2.3.1.61). Catalysed by 2-oxoglutarate dehydrogenase E2 component (dihydrolipoamide succinyltransferase): Daci_3494.
- [Dihydrolipoyllysine-residue succinyltransferase] S-succinyldihydrolipoyllysine => Succinyl-CoA + Enzyme N6-(dihydrolipoyl)lysine. Succinyl-CoA + Enzyme N6-(dihydrolipoyl)lysine <=> CoA + [Dihydrolipoyllysine-residue succinyltransferase] S-succinyldihydrolipoyllysine (R02570, EC 2.3.1.61). Catalysed by 2-oxoglutarate dehydrogenase E2 component (dihydrolipoamide succinyltransferase): Daci_3494.

The pathway described above: Lipoic acid metabolism - Delftia acidovorans
KEGG pathway dac00785
Class: Metabolism > Metabolism of cofactors and vitamins

Modules complete in this genome
- Glycine cleavage system (M00621)
- Pyruvate oxidation, pyruvate => acetyl-CoA (M00307)
- Lipoic acid biosynthesis, plants and bacteria, octanoyl-ACP => dihydrolipoyl-E2/H (M00881)
